UMP biosynthesis via salvage pathway in Phreatobacter oligotrophus

Class: Pyrimidine metabolism. Proteins placed by automatic annotation (unreviewed entries).

Sub-pathway: UMP from uracil
Step 1 of 1: uracil phosphoribosyltransferase (EC 2.4.2.9). Genes: upp (C8P69_105437, A0A2T4Z3E5)
  UMP + diphosphate = 5-phospho-alpha-D-ribose 1-diphosphate + uracil [RHEA:13017]
